Organism: Rosa chinensis
Source: RchinensisCyc enzyme list, placed on PMN pathways by enzyme name (computationally predicted pathway/genome database)

Reaction steps:
1. 2 superoxide + 2 H+ => hydrogen peroxide + dioxygen (EC 1.15.1.1; location: periplasm (sensu Gram-negative Bacteria), cytosol)
   enzyme: superoxide dismutase, encoded by RcHm_v2.0_Chr4g0446901, RcHm_v2.0_Chr5g0056701, RcHm_v2.0_Chr3g0452901, RcHm_v2.0_Chr3g0463911, RcHm_v2.0_Chr2g0126391, RcHm_v2.0_Chr5g0072711, RcHm_v2.0_Chr5g0072721, RcHm_v2.0_Chr5g0072741, RcHm_v2.0_Chr1g0318061, RcHm_v2.0_Chr1g0318091, RcHm_v2.0_Chr1g0318101, RcHm_v2.0_Chr3g0485841, RcHm_v2.0_Chr3g0496871, RcHm_v2.0_Chr1g0333961, RcHm_v2.0_Chr4g0402041, RcHm_v2.0_Chr1g0371971, RcHm_v2.0_Chr1g0373101
2. 2 hydrogen peroxide => 2 H2O + dioxygen (EC 1.11.1.6, 1.11.1.21; location: periplasm (sensu Gram-negative Bacteria), cytosol)
   enzyme: catalase, encoded by RcHm_v2.0_Chr7g0215401
3. hydrogen peroxide + Fe2+ => hydroxyl radical + OH- + Fe3+ (spontaneous)
   follows step 1
4. 2 glutathione + hydrogen peroxide => glutathione disulfide + 2 H2O (EC 1.11.1.9)
   enzyme: glutathione peroxidase, encoded by RcHm_v2.0_Chr6g0291511, RcHm_v2.0_Chr5g0071501, RcHm_v2.0_Chr6g0299301, RcHm_v2.0_Chr6g0245721, RcHm_v2.0_Chr3g0477091, RcHm_v2.0_Chr4g0400261, RcHm_v2.0_Chr4g0408201, RcHm_v2.0_Chr2g0152311, RcHm_v2.0_Chr7g0197971, RcHm_v2.0_Chr7g0197981, RcHm_v2.0_Chr7g0198001
   follows step 1

Genes (29): RcHm_v2.0_Chr4g0446901, RcHm_v2.0_Chr5g0056701, RcHm_v2.0_Chr3g0452901, RcHm_v2.0_Chr3g0463911, RcHm_v2.0_Chr2g0126391, RcHm_v2.0_Chr5g0072711, RcHm_v2.0_Chr5g0072721, RcHm_v2.0_Chr5g0072741, RcHm_v2.0_Chr1g0318061, RcHm_v2.0_Chr1g0318091, RcHm_v2.0_Chr1g0318101, RcHm_v2.0_Chr3g0485841, RcHm_v2.0_Chr3g0496871, RcHm_v2.0_Chr1g0333961, RcHm_v2.0_Chr4g0402041, RcHm_v2.0_Chr1g0371971, RcHm_v2.0_Chr1g0373101, RcHm_v2.0_Chr7g0215401, RcHm_v2.0_Chr6g0291511, RcHm_v2.0_Chr5g0071501, RcHm_v2.0_Chr6g0299301, RcHm_v2.0_Chr6g0245721, RcHm_v2.0_Chr3g0477091, RcHm_v2.0_Chr4g0400261, RcHm_v2.0_Chr4g0408201, RcHm_v2.0_Chr2g0152311, RcHm_v2.0_Chr7g0197971, RcHm_v2.0_Chr7g0197981, RcHm_v2.0_Chr7g0198001

Pathway name: reactive oxygen species degradation

Identifier: DETOX1-PWY-1
Synonyms: removal of superoxide radicals
Pathway class: Reactive Oxygen Species Degradation
Sub-pathways: superoxide radicals degradation
Evidence in the reference record: computational
